FAD biosynthesis in Trabulsiella odontotermitis

Class: Cofactor biosynthesis. Proteins placed by automatic annotation (unreviewed entries).

Sub-pathway: FAD from FMN
Step 1 of 1: FAD synthase (EC 2.7.7.2); riboflavin kinase (EC 2.7.1.26). Genes: GM31_11615 (A0A0L0GKE0)
  FMN + ATP + H(+) = FAD + diphosphate [RHEA:17237]
  riboflavin + ATP = FMN + ADP + H(+) [RHEA:14357]
